Organism: Citrus clementina
Source: MapMan bin assignment (PLAZA 5.0)

Genes assigned to this bin (1):
- LOC18036012 (uncharacterized LOC18036012)

MapMan bin: RNA processing > organelle machinery > ribonuclease activities > endoribonuclease (RNC3/4)
Identifier: 16.11.1.8
Parent bin: RNA processing > organelle machinery > ribonuclease activities
